2763670.3 (emmamglass/ProbioticsAndWomensHealth): Cyanoamino acid metabolism
Organism: Coprococcus hominis (ex Arizal et al. 2022)
3 reactions and 2 genes.
The model file names no subsystems; reactions are grouped by the subsystem or pathway that their identifiers have in BiGG, VMH, KEGG or MetaCyc, so a group may be only a fragment of its pathway.
Gene identifiers with a prefix, such as cell:CBR65_08560, appear to be sequence matches in KEGG and can belong to other species.

1. (R)-Prunasin beta-D-glucohydrolase, EC 3.2.1.118
   H2O + (R)-Prunasin <-> Mandelonitrile + ALPHA-D-GLUCOSE  (cytosol)
   Genes: cell:CBR65_08560 or cmiu:B1H56_01230

2. amygdalin beta-glucosidase, EC 3.2.1.117
   (R)-Prunasin + ALPHA-D-GLUCOSE <-> (R)-Amygdalin + H2O  (cytosol)
   Genes: cell:CBR65_08560 or cmiu:B1H56_01230

3. rxn40387_c
   UDP-glucose + (R)-Prunasin <-> UDP + (R)-Amygdalin  (cytosol)

Genes: cell:CBR65_08560, cmiu:B1H56_01230